Coenzyme A biosynthesis in Candidatus Nitrospira nitrificans

Class: Cofactor biosynthesis. Proteins placed by automatic annotation (unreviewed entries).

Sub-pathway: CoA from (R)-pantothenate
Step 1 of 5: pantothenate kinase (EC 2.7.1.33). Genes: coaX (COMA2_60059, A0A0S4LSQ0)
  (R)-pantothenate + ATP = (R)-4'-phosphopantothenate + ADP + H(+) [RHEA:16373]
Step 3 of 5: phosphopantothenoylcysteine decarboxylase (EC 4.1.1.36); phosphopantothenate--cysteine ligase (CTP) (EC 6.3.2.5). Genes: dfp (COMA2_40214, A0A0S4LN72)
  N-[(R)-4-phosphopantothenoyl]-L-cysteine + H(+) = (R)-4'-phosphopantetheine + CO2 [RHEA:16793]
  (R)-4'-phosphopantothenate + L-cysteine + CTP = N-[(R)-4-phosphopantothenoyl]-L-cysteine + CMP + diphosphate + H(+) [RHEA:19397]
Step 4 of 5: pantetheine-phosphate adenylyltransferase (EC 2.7.7.3). Genes: coaD (COMA2_280015, A0A0S4LH09)
  (R)-4'-phosphopantetheine + ATP + H(+) = 3'-dephospho-CoA + diphosphate [RHEA:19801]
Step 5 of 5: dephospho-CoA kinase (EC 2.7.1.24). Genes: coaE (COMA2_60043, A0A0S4LV67)
  3'-dephospho-CoA + ATP = ADP + CoA + H(+) [RHEA:18245]
